A KEGG organism pathway
Organism: Saccharolobus shibatae (Prokaryotes > Archaea > Thermoproteota > Saccharolobus)
Genes are placed on KEGG's reference pathway by orthology. The organism may not use every step.

Genes
J5U23_00030: DNA-directed RNA polymerase subunit B'' [K13798; EC 2.7.7.6]
J5U23_00031: DNA-directed RNA polymerase subunit A' [K03041; EC 2.7.7.6]
J5U23_00032: DNA-directed RNA polymerase subunit A'' [K03042; EC 2.7.7.6]
J5U23_00176: DNA-directed RNA polymerase subunit
[EC:2.7.7.6]
J5U23_03144: DNA-directed RNA polymerase subunit L [K03056; EC 2.7.7.6]
J5U23_03022: DNA-directed RNA polymerase subunit E' [K03049; EC 2.7.7.6]
J5U23_03191: DNA-directed RNA polymerase subunit G [K03052; EC 2.7.7.6]
J5U23_00029: DNA-directed RNA polymerase subunit H [K03053; EC 2.7.7.6]
J5U23_02568: DNA-directed RNA polymerase subunit K [K03055; EC 2.7.7.6]
J5U23_00180: DNA-directed RNA polymerase subunit N [K03058; EC 2.7.7.6]
J5U23_02993: DNA-directed RNA polymerase subunit P [K03059; EC 2.7.7.6]
J5U23_03039: DNA-directed RNA polymerase subunit Rpo13 [K00960; EC 2.7.7.6]

Name of this pathway: RNA polymerase - Saccharolobus shibatae
KEGG pathway sshi03020
Class: Genetic Information Processing > Transcription
